Lactobacillus kimbladii strain Hma2 (Tjmoutinho/Lactobacillus): Porphyrin and chlorophyll metabolism
Organism: Lactobacillus kimbladii
15 reactions and 1 gene.
The model file names no subsystems; reactions are grouped by the subsystem or pathway that their identifiers have in BiGG, VMH, KEGG or MetaCyc, so a group may be only a fragment of its pathway.

1. L-Glutamate:tRNA(Glu) ligase (AMP-forming) (rxn06937_c), EC 6.1.1.17, 6.1.1.24
   ATP + L-Glutamate + tRNA-Glu -> PPi + AMP + H+ + L-Glutamyl-tRNA-Glu  (cytosol)
   Genes: 1218506_._3_._peg_._1441

2. protoheme ferro-lyase (protoporphyrin-forming) (rxn00224_c), EC 4.99.1.1
   Heme + 2 H+ -> Protoporphyrin + Fe2+  (cytosol)

3. Protoporphyrinogen-IX:oxygen oxidoreductase (rxn02304_c), EC 1.3.3.4
   6 H2O + 2 Protoporphyrin -> 3 O2 + 2 ProtoporphyrinogenIX  (cytosol)

4. Coproporphyrinogen:oxygen oxidoreductase(decarboxylating) (rxn02303_c), EC 1.3.3.3
   2 H2O + 2 CO2 + ProtoporphyrinogenIX -> O2 + 2 H+ + CoproporphyrinogenIII  (cytosol)

5. Uroporphyrinogen-III carboxy-lyase (rxn02288_c), EC 4.1.1.37
   4 CO2 + CoproporphyrinogenIII -> 4 H+ + UroporphyrinogenIII  (cytosol)

6. S-Adenosyl-L-methionine:uroporphyrin-III C-methyltransferase (rxn02287_c), EC 2.1.1.107
   2 S-Adenosyl-L-methionine + UroporphyrinogenIII -> 2 S-Adenosyl-homocysteine + H+ + Precorrin 2  (cytosol)

7. S-Adenosyl-L-methionine:uroporphyrin-III C-methyltransferase (rxn02774_c), EC 1.3.1.76
   NAD + Precorrin 2 -> NADH + 2 H+ + Sirohydrochlorin  (cytosol)

8. S-Adenosyl-L-methionine:uroporphyrin-III C-methyltransferase (rxn02056_c), EC 4.99.1.4
   Sirohydrochlorin + Fe2+ -> 2 H+ + Siroheme  (cytosol)

9. ATP:cobinamide Cobeta-adenosyltransferase (rxn05029_c), EC 2.5.1.17
   ATP + H+ + Cobinamide -> Triphosphate + Adenosyl cobinamide  (cytosol)

10. Adenosyl cobinamide kinase (rxn03536_c), EC 2.7.1.156
   ATP + Adenosyl cobinamide -> ADP + H+ + Adenosyl cobinamide phosphate  (cytosol)

11. Adenosyl cobinamide phosphate guanyltransferase (rxn03537_c), EC 2.7.7.62
   GTP + Adenosyl cobinamide phosphate -> PPi + H+ + Adenosylcobinamide-GDP  (cytosol)

12. Adenosylcobalamin 5'-phosphate synthase (rxn03538_c), EC 2.7.8.26
   alpha-Ribazole + Adenosylcobinamide-GDP -> H+ + GMP + Calomide  (cytosol)

13. Fe(II):oxygen oxidoreductase (rxn00056_c), EC 1.16.3.1
   2 H2O + 4 fe3 -> O2 + 4 H+ + 4 Fe2+  (cytosol)

14. Nicotinate-nucleotide:dimethylbenzimidazole phospho-D-ribosyltransferase (rxn02897_c), EC 2.4.2.21
   Nicotinate ribonucleotide + Dimethylbenzimidazole -> H+ + Niacin + alpha-Ribazole 5'-phosphate  (cytosol)

15. alpha-ribazole 5-phosphate phosphatase (rxn03150_c), EC 3.1.3.73
   H2O + alpha-Ribazole 5'-phosphate -> Phosphate + alpha-Ribazole  (cytosol)